3-deoxy-D-manno-octulosonate biosynthesis in Paraburkholderia fungorum

Class: Carbohydrate biosynthesis. Proteins placed by automatic annotation (unreviewed entries).

Sub-pathway: 3-deoxy-D-manno-octulosonate from D-ribulose 5-phosphate
Step 2 of 3: 3-deoxy-8-phosphooctulonate synthase (EC 2.5.1.55). Genes: kdsA (SAMN05443245_2246, A0A1H1CNT2)
  D-arabinose 5-phosphate + phosphoenolpyruvate + H2O = 3-deoxy-alpha-D-manno-2-octulosonate-8-phosphate + phosphate [RHEA:14053]
